GMP biosynthesis in Thermodesulfobacterium commune DSM 2178

Class: Purine metabolism. Proteins placed by automatic annotation (unreviewed entries).

Sub-pathway: GMP from XMP (L-Gln route)
Step 1 of 1: GMP synthase (glutamine-hydrolyzing) (EC 6.3.5.2). Genes: guaA (HL41_00750, A0A075WR94)
  XMP + L-glutamine + ATP + H2O = GMP + L-glutamate + AMP + diphosphate + 2 H(+) [RHEA:11680]
